Urea cycle in Azospirillum griseum

Class: Nitrogen metabolism. Proteins placed by automatic annotation (unreviewed entries).

Sub-pathway: L-ornithine and urea from L-arginine
Step 1 of 1: arginase (EC 3.5.3.1). Genes: rocF (EJ903_22370, A0A3S0KV46)
  L-arginine + H2O = urea + L-ornithine [RHEA:20569]
